Pathway: Selenocompound metabolism - Streptomyces parvus
KEGG pathway spaz00450
Organism: Streptomyces parvus (Prokaryotes > Bacteria > Actinomycetota > Streptomyces)
Genes are placed on KEGG's reference pathway by orthology. The organism may not use every step.
Only part of this genome's gene assignments is listed here.
Class: Metabolism > Metabolism of other amino acids

[Reactions]
L-Selenocysteine => L-Alanine + Hydrogen selenide. L-Selenocysteine + Reduced acceptor <=> Hydrogen selenide + L-Alanine + Acceptor (R03599, EC 4.4.1.16). Catalysed by cysteine desulfurase / selenocysteine lyase: ABXI76_29300.
L-Selenocysteine => L-Selenocystathionine. O-Phosphorylhomoserine + L-Selenocysteine <=> L-Selenocystathionine + Orthophosphate (R04944, EC 2.5.1.48). Catalysed by cystathionine gamma-synthase: ABXI76_12870.
Selenohomocysteine => L-Selenomethionine. Selenohomocysteine + 5-Methyltetrahydropteroyltri-L-glutamate <=> L-Selenomethionine + Tetrahydropteroyltri-L-glutamate (R09365, EC 2.1.1.13, 2.1.1.14). Catalysed by 5-methyltetrahydrofolate--homocysteine methyltransferase: metH (ABXI76_30635); 5-methyltetrahydropteroyltriglutamate--homocysteine methyltransferase: metE (ABXI76_04820).
L-Selenomethionine => Selenomethionyl-tRNA(Met). ATP + L-Selenomethionine + tRNA(Met) <=> AMP + Diphosphate + Selenomethionyl-tRNA(Met) (R04773, EC 6.1.1.10). Catalysed by methionyl-tRNA synthetase: metG (ABXI76_18990).
L-Selenocysteine => L-Selenocystathionine. O-Succinyl-L-homoserine + L-Selenocysteine <=> L-Selenocystathionine + Succinate (R04946, EC 2.5.1.48). Catalysed by cystathionine gamma-synthase: ABXI76_12870.
Selenite => Hydrogen selenide. Hydrogen selenide + 3 NADP+ + 3 H2O <=> Selenite + 3 NADPH + 5 H+ (R03596, EC 1.8.1.9). Catalysed by thioredoxin reductase (NADPH): trxB (ABXI76_18460).
Methylselenic acid => Methaneselenol. 2 NADPH + 2 H+ + Methylselenic acid <=> 2 NADP+ + 2 H2O + Methaneselenol (R09372, EC 1.8.1.9). Catalysed by thioredoxin reductase (NADPH): trxB.
